# Vesicle trafficking > exocytic trafficking > Exocyst complex > component SEC10

Organism: Coffea canephora
Source: MapMan bin assignment (PLAZA 5.0)

Genes assigned to this bin (1):
- Cc08_g01740

Identifier: 22.5.1.6
Parent bin: Vesicle trafficking > exocytic trafficking > Exocyst complex
